Organism: Capnocytophaga canimorsus Cc5. Proteins placed by automatic annotation (unreviewed entries).

Sub-pathway: 7,8-dihydroneopterin triphosphate from GTP
Step 1 of 1: GTP cyclohydrolase I (EC 3.5.4.16). Genes: folE (Ccan_03840, F9YRM7)
  GTP + H2O = 7,8-dihydroneopterin 3'-triphosphate + formate + H(+) [RHEA:17473]

Pathway: 7,8-dihydroneopterin triphosphate biosynthesis (cofactor biosynthesis) in Capnocytophaga canimorsus Cc5.
